Organism: Acer truncatum
Source: MapMan bin assignment (PLAZA 5.0)

Genes assigned to this bin (8):
Atru.chr12.924, Atru.chr3.1080, Atru.chr3.3433, Atru.chr3.3441, Atru.chr3.3449_Atru.chr3.3453_Atru.chr3.3455, Atru.chr3.3450, Atru.chr3.771, Atru.chr8.1433

MapMan bin: Protein homeostasis > proteolysis > serine-type peptidase activities > S28-class serine carboxypeptidase
Identifier: 19.4.2.7
Parent bin: Protein homeostasis > proteolysis > serine-type peptidase activities
